Transition from vegetative to reproductive shoot apical meristem

Organism: Citrus clementina
Source: Plant Reactome R-CCL-8934257; GO: inflorescence development (GO:0010229)

Inferred computationally, by protein orthology, from the curated rice pathway; names of forms and residue numbers follow that pathway's proteins.

Parent pathway: Inflorescence development

Steps (the source gives no order):

Step 1: Phosphorylation of FD1
FD1:CIPK3 => Phosphorylated FD1:CIPK3
Takes place in: nucleoplasm
Catalysed by: LOC18051483, protein serine/threonine kinase activity (EC 2.7.11.-)
Where:
  FD1:CIPK3 = complex of LOC18051483, Ghost homologue of FD1
  Phosphorylated FD1:CIPK3 = complex of LOC18051483, Ghost homologue of Phosphorylated FD1 at S192

Step 2: Translocation of Hd3a:14-3-3 tetramer
Hd3a:GF14C heterotetramer [cytosol] => Hd3a:14-3-3 tetramer [nucleoplasm]
Where:
  Hd3a:GF14C heterotetramer = complex of 2 LOC18039933, 2 Ghost homologue of Hd3a
  Hd3a:14-3-3 tetramer = complex of 2 Ghost homologue of Hd3a, 2 LOC18039933

Step 3: Translocation of RFT1:14-3-3 tetramer
RFT1:14-3-3 tetramer [cytosol] => RFT1:14-3-3 tetramer [nucleoplasm]
Where:
  RFT1:14-3-3 tetramer = complex of 2 LOC18039933, 2 Ghost homologue of RFT1

Participating genes (2): LOC18039933, LOC18051483